Ectoine biosynthesis in Mycolicibacterium alvei

Class: Amine and polyamine biosynthesis. Proteins placed by automatic annotation (unreviewed entries).

Sub-pathway: L-ectoine from L-aspartate 4-semialdehyde
Step 1 of 3: diaminobutyrate--2-oxoglutarate transaminase (EC 2.6.1.76). Genes: ectB (MALV_03880, A0A6N4UN15)
  L-2,4-diaminobutanoate + 2-oxoglutarate = L-aspartate 4-semialdehyde + L-glutamate [RHEA:11160]
Step 2 of 3: diaminobutyrate acetyltransferase (EC 2.3.1.178). Genes: ectA (MALV_03870, A0A6N4UPA9)
  L-2,4-diaminobutanoate + acetyl-CoA = (2S)-4-acetamido-2-aminobutanoate + CoA + H(+) [RHEA:16901]
Step 3 of 3: ectoine synthase (EC 4.2.1.108). Genes: ectC (MALV_03890, A0A6N4UNN7)
  (2S)-4-acetamido-2-aminobutanoate = L-ectoine + H2O [RHEA:17281]
